Organism: Actinidia chinensis
Source: MapMan bin assignment (PLAZA 5.0)

Genes assigned to this bin (3):
- Actinidia34332
- Actinidia08765
- Actinidia24520

MapMan bin: Phytohormone action > abscisic acid > perception and signalling > receptor activities > plasma membrane-localized receptor (GTG)
Identifier: 11.1.2.1.4
Parent bin: Phytohormone action > abscisic acid > perception and signalling > receptor activities
